Negative regulation of FGFR3 signaling

Organism: Caenorhabditis elegans
Source: Reactome R-CEL-5654732

Inferred computationally, by protein orthology, from the curated human pathway; names of forms and residue numbers follow that pathway's proteins.

PMID: 11997436, 20940169, 18452557, 12815057

Part of: Signaling by FGFR3

Steps, following the curated links (steps without a link are placed after those that make their inputs):

Step 1. p-CBL:GRB2 binds p-FRS2:activated FGFR3
Inputs: Activated FGFR3:p-FRS2:p-PTPN11 [plasma membrane] + p-Y371-CBL:GRB2 [cytosol]
Outputs: Activated FGFR3:p-FRS2:p-PTPN11:p-CBL:GRB2 [plasma membrane]
Where:
  Activated FGFR3:p-FRS2:p-PTPN11 = complex of Activated FGFR3:p-FRS2, Ghost homologue of p-Y542,Y580-PTPN11
  Activated FGFR3:p-FRS2 = complex of Activated FGFR3, phospho-rog-1 {O4'-phospho-L-tyrosine at 436, O4'-phospho-L-tyrosine at 196, O4'-phospho-L-tyrosine at 306, O4'-phospho-L-tyrosine at 349, O4'-phospho-L-tyrosine at 392, O4'-phospho-L-tyrosine at 471}
  Activated FGFR3 = any of Activated FGFR3b homodimer, Activated FGFR3c homodimer
  Activated FGFR3b homodimer = complex of 2 FGFR1c-binding FGFs, 2 p-6Y-FGFR3b (egl-15), HS
  FGFR1c-binding FGFs = any of let-756(16-155), egl-17
  p-6Y-FGFR3b (egl-15): with O4'-phospho-L-tyrosine at 579, O4'-phospho-L-tyrosine at 649, O4'-phospho-L-tyrosine at 650, O4'-phospho-L-tyrosine at 726, O4'-phospho-L-tyrosine at 762, O4'-phospho-L-tyrosine at 772
  HS = heparan sulfate
  Activated FGFR3c homodimer = complex of 2 FGFR1c-binding FGFs, HS, 2 p-6Y-FGFR3c (egl-15)
  p-6Y-FGFR3c (egl-15): with O4'-phospho-L-tyrosine at 577, O4'-phospho-L-tyrosine at 647, O4'-phospho-L-tyrosine at 648, O4'-phospho-L-tyrosine at 724, O4'-phospho-L-tyrosine at 760, O4'-phospho-L-tyrosine at 770
  p-Y371-CBL:GRB2 = complex of sem-5, phospho-sli-1 {O4'-phospho-L-tyrosine at 371}
  Activated FGFR3:p-FRS2:p-PTPN11:p-CBL:GRB2 = complex of Activated FGFR3:p-FRS2:p-PTPN11, p-Y371-CBL:GRB2
PMID: 11997436
Follows, from another pathway: Activated FGFR3 phosphorylates PPTN11 (in FRS-mediated FGFR3 signaling)
Leads to: step 2

Step 2. CBL ubiquitinates FRS2 and FGFR3
Inputs: ubiquitin [cytosol] + Activated FGFR3:p-FRS2:p-PTPN11:p-CBL:GRB2 [plasma membrane]
Outputs: Ub-Activated FGFR3 complex:Ub-p-FRS2 [plasma membrane]
Enzyme or catalyst: Activated FGFR3:p-FRS2:p-PTPN11:p-CBL:GRB2 [plasma membrane], ubiquitin protein ligase activity (EC 2.3.2.-)
Where:
  ubiquitin = any of UBB(1-76) (F52C6.3), UBB(77-152) (F52C6.3), UBB(153-228) (F52C6.3), Homologues of UBC(1-76), Homologues of UBC(77-152), Homologues of UBC(153-228), Homologues of UBC(229-304), Homologues of UBC(305-380), Homologues of UBC(381-456), Homologues of UBC(457-532), Homologues of UBC(533-608), Homologues of UBC(609-684)
  Homologues of UBC(1-76) = any of ubq-1, ubq-2
  Homologues of UBC(77-152) = any of ubq-1, ubq-2
  Homologues of UBC(153-228) = any of ubq-1, ubq-2
  Homologues of UBC(229-304) = any of ubq-1, ubq-2
  Homologues of UBC(305-380) = any of ubq-1, ubq-2
  Homologues of UBC(381-456) = any of ubq-1, ubq-2
  Homologues of UBC(457-532) = any of ubq-1, ubq-2
  Homologues of UBC(533-608) = any of ubq-1, ubq-2
  Homologues of UBC(609-684) = any of ubq-1, ubq-2
  Ub-Activated FGFR3 complex:Ub-p-FRS2 = complex of ubiquitin, Activated FGFR3:p-FRS2:p-PTPN11:p-CBL:GRB2
PMID: 11997436, 12815057

Step 3. Activated ERK1/2 threonine-phosphorylates FGFR3-associated FRS2
Inputs: 8 ATP [cytosol] + Activated FGFR3:FRS2 [plasma membrane]
Outputs: 8 ADP [cytosol] + Activated FGFR3:p-8T-FRS2 [plasma membrane]
Enzyme or catalyst: p-ERK dimer [cytosol], MAP kinase activity (EC 2.7.11.24)
Where:
  Activated FGFR3:FRS2 = complex of Activated FGFR3, rog-1
  Activated FGFR3:p-8T-FRS2 = complex of phospho-rog-1 {O-phospho-L-threonine at 132, O-phospho-L-threonine at 135, O-phospho-L-threonine at 138, O-phospho-L-threonine at 376, O-phospho-L-threonine at 452, O-phospho-L-threonine at 455, O-phospho-L-threonine at 458, O-phospho-L-threonine at 463}, Activated FGFR3
  p-ERK dimer = any of p-T202, Y204 MAPK3 dimer, p-T185,Y187 MAPK1 dimer
  p-T202, Y204 MAPK3 dimer = complex of 2 p-T202,Y204-MAPK3 (mpk-1)
  p-T202,Y204-MAPK3 (mpk-1): with O-phospho-L-threonine at 202, O4'-phospho-L-tyrosine at 204
  p-T185,Y187 MAPK1 dimer = complex of 2 p-T185,Y187-MAPK1 (mpk-1)
  p-T185,Y187-MAPK1 (mpk-1): with O-phospho-L-threonine at 185, O4'-phospho-L-tyrosine at 187
PMID: 18452557, 12974390, 12419216, 19652666
Follows, from another pathway: p-T,Y MAPKs dimerize (in Frs2-mediated activation)

Members (10): F52C6.3, egl-15, egl-17, let-756, mpk-1, rog-1, sem-5, sli-1, ubq-1, ubq-2